# Coenzyme metabolism > chlorophyll metabolism > chlorophyll homeostasis > regulatory factor (BCM)

Organism: Eragrostis curvula
Source: MapMan bin assignment (PLAZA 5.0)

Genes assigned to this bin (1):
- EJB05_08357

Identifier: 7.13.3.1
Parent bin: Coenzyme metabolism > chlorophyll metabolism > chlorophyll homeostasis
